Organism: Tepidamorphus gemmatus. Proteins placed by automatic annotation (unreviewed entries).

Sub-pathway: IMP from hypoxanthine
Step 1 of 1: hypoxanthine phosphoribosyltransferase (EC 2.4.2.8). Genes: EDC22_103134 (A0A4R3MF82)
  IMP + diphosphate = hypoxanthine + 5-phospho-alpha-D-ribose 1-diphosphate [RHEA:17973]
  GMP + diphosphate = guanine + 5-phospho-alpha-D-ribose 1-diphosphate [RHEA:25424]

Pathway: IMP biosynthesis via salvage pathway (purine metabolism) in Tepidamorphus gemmatus.
